Ergothioneine biosynthesis in Asanoa hainanensis

Class: Amino-acid biosynthesis. Proteins placed by automatic annotation (unreviewed entries).

Member: glutamate--cysteine ligase (EC 6.3.2.2). Genes: egtA (SAMN05421812_110207, A0A239NSE3)
  L-cysteine + L-glutamate + ATP = gamma-L-glutamyl-L-cysteine + ADP + phosphate + H(+) [RHEA:13285]
